Pathway: Carbon fixation pathways in prokaryotes - Bradyrhizobium daqingense
KEGG pathway bdg00720
Organism: Bradyrhizobium daqingense (Prokaryotes > Bacteria > Alphaproteobacteria > Bradyrhizobium)
The steps and any description are KEGG's general ones. This genome's genes are matched to them by orthology.
Only part of this genome's gene assignments is listed here.
Class: Metabolism > Energy metabolism

[Phosphate acetyltransferase-acetate kinase pathway, acetyl-CoA => acetate (module M00579, complete in this genome)]
1) Acetyl-CoA <=> Acetyl phosphate. Acetyl-CoA + Orthophosphate <=> CoA + Acetyl phosphate (R00230, EC 2.3.1.8). Catalysed by phosphate acetyltransferase: LPJ38_20515.
2) Acetyl phosphate <=> Acetate. ATP + Acetate <=> ADP + Acetyl phosphate (R00315, EC 2.7.2.1). Catalysed by acetate kinase: LPJ38_15370, LPJ38_20520.

[Reductive citrate cycle (Arnon-Buchanan cycle) (module M00173, partly present)]
1) Acetyl-CoA => Pyruvate. 2 Reduced ferredoxin + Acetyl-CoA + CO2 + 2 H+ <=> 2 Oxidized ferredoxin + Pyruvate + CoA (R01196, EC 1.2.7.11). Catalysed by 2-oxoglutarate/2-oxoacid ferredoxin oxidoreductase subunit alpha: LPJ38_13745; 2-oxoglutarate/2-oxoacid ferredoxin oxidoreductase subunit beta: LPJ38_13740.
2) Pyruvate => Phosphoenolpyruvate. ATP + Pyruvate + H2O <=> AMP + Phosphoenolpyruvate + Orthophosphate (R00199, EC 2.7.9.2). Catalysed by pyruvate, water dikinase: ppsA (LPJ38_29365). Alternatively: ATP + Pyruvate + Orthophosphate <=> AMP + Phosphoenolpyruvate + Diphosphate (R00206, EC 2.7.9.1). Catalysed by pyruvate, orthophosphate dikinase: ppdK (LPJ38_15485).
3) Phosphoenolpyruvate => Oxaloacetate. Orthophosphate + Oxaloacetate <=> H2O + Phosphoenolpyruvate + CO2 (R00345, EC 4.1.1.31). Catalysed by phosphoenolpyruvate carboxylase: ppc (LPJ38_17810).
4) Oxaloacetate => (S)-Malate. (S)-Malate + NAD+ <=> Oxaloacetate + NADH + H+ (R00342, EC 1.1.1.37). Catalysed by malate dehydrogenase: mdh (LPJ38_05280).
5) (S)-Malate <=> Fumarate. (S)-Malate <=> Fumarate + H2O (R01082, EC 4.2.1.2). Catalysed by fumarate hydratase, class I: LPJ38_31100; fumarate hydratase, class II: fumC (LPJ38_12845), fumC (LPJ38_14765).
6) Fumarate <=> Succinate. Quinone + Succinate <=> Hydroquinone + Fumarate (R02164, EC 1.3.5.1). Catalysed by succinate dehydrogenase flavoprotein subunit: sdhA (LPJ38_04970); succinate dehydrogenase iron-sulfur subunit: LPJ38_04965; succinate dehydrogenase cytochrome b subunit: sdhC (LPJ38_04980); succinate dehydrogenase membrane anchor subunit: sdhD (LPJ38_04975).
7) Succinate => Succinyl-CoA. ATP + Succinate + CoA <=> ADP + Orthophosphate + Succinyl-CoA (R00405, EC 6.2.1.5). Catalysed by succinyl-CoA synthetase alpha subunit: sucD (LPJ38_05295); succinyl-CoA synthetase beta subunit: sucC (LPJ38_05285).
8) Succinyl-CoA => 2-Oxoglutarate. 2 Reduced ferredoxin + Succinyl-CoA + CO2 + 2 H+ <=> 2 Oxidized ferredoxin + 2-Oxoglutarate + CoA (R01197, EC 1.2.7.11, 1.2.7.3). Catalysed by 2-oxoglutarate/2-oxoacid ferredoxin oxidoreductase subunit alpha: LPJ38_13745; 2-oxoglutarate/2-oxoacid ferredoxin oxidoreductase subunit beta: LPJ38_13740.
9) 2-Oxoglutarate => Isocitrate. Isocitrate + NADP+ <=> 2-Oxoglutarate + CO2 + NADPH + H+ (R00267, EC 1.1.1.42). Catalysed by isocitrate dehydrogenase: LPJ38_30895.
10) Isocitrate => cis-Aconitate. Isocitrate <=> cis-Aconitate + H2O (R01900, EC 4.2.1.3). Catalysed by aconitate hydratase: acnA (LPJ38_05220).
11) cis-Aconitate => Citrate. Citrate <=> cis-Aconitate + H2O (R01325, EC 4.2.1.3). Catalysed by aconitate hydratase: acnA.
12) Citrate => (3S)-Citryl-CoA. Reaction R01322.
13) (3S)-Citryl-CoA => Oxaloacetate + Acetyl-CoA. Reaction R00354.

[Further reactions]
Acetyl-CoA => Malonyl-CoA. ATP + Acetyl-CoA + HCO3- <=> ADP + Orthophosphate + Malonyl-CoA (R00742, EC 6.4.1.2). Catalysed by acetyl-CoA carboxylase, biotin carboxylase subunit: accC (LPJ38_23365); acetyl-CoA carboxylase carboxyl transferase subunit alpha: LPJ38_06275; acetyl-CoA carboxylase carboxyl transferase subunit beta: accD (LPJ38_03775); acetyl-CoA carboxylase biotin carboxyl carrier protein: accB (LPJ38_23370).
(S)-Methylmalonyl-CoA => (R)-Methylmalonyl-CoA. (R)-Methylmalonyl-CoA <=> (S)-Methylmalonyl-CoA (R02765, EC 5.1.99.1). Catalysed by methylmalonyl-CoA/ethylmalonyl-CoA epimerase: mce (LPJ38_26225).
(R)-Methylmalonyl-CoA <=> Succinyl-CoA (R00833, EC 5.4.99.2). Catalysed by methylmalonyl-CoA mutase: scpA (LPJ38_18250), LPJ38_18260.
L-Malyl-CoA <=> Acetyl-CoA + Glyoxylate (R00473, EC 4.1.3.24). Catalysed by malyl-CoA/(S)-citramalyl-CoA lyase: LPJ38_11055.
Propanoyl-CoA => L-erythro-3-Methylmalyl-CoA. Propanoyl-CoA + Glyoxylate <=> L-erythro-3-Methylmalyl-CoA (R00934, EC 4.1.3.24). Catalysed by malyl-CoA/(S)-citramalyl-CoA lyase: LPJ38_11055.
(3S)-Citramalyl-CoA <=> Acetyl-CoA + Pyruvate (R00237, EC 4.1.3.25). Catalysed by malyl-CoA/(S)-citramalyl-CoA lyase: LPJ38_11055.
Acetoacetyl-CoA => Acetyl-CoA. 2 Acetyl-CoA <=> CoA + Acetoacetyl-CoA (R00238, EC 2.3.1.9). Catalysed by acetyl-CoA C-acetyltransferase: LPJ38_00555, LPJ38_01425, LPJ38_06110, LPJ38_09415, LPJ38_11005, LPJ38_17700, LPJ38_19965, LPJ38_19985, LPJ38_21735, LPJ38_21860, LPJ38_28275, LPJ38_32700, LPJ38_33770.
10-Formyltetrahydrofolate => 5,10-Methenyltetrahydrofolate. 5,10-Methenyltetrahydrofolate + H2O <=> 10-Formyltetrahydrofolate + H+ (R01655, EC 3.5.4.9). Catalysed by methylenetetrahydrofolate dehydrogenase (NADP+) / methenyltetrahydrofolate cyclohydrolase: folD (LPJ38_04800).
5,10-Methenyltetrahydrofolate => 5,10-Methylenetetrahydrofolate. 5,10-Methylenetetrahydrofolate + NADP+ <=> 5,10-Methenyltetrahydrofolate + NADPH (R01220, EC 1.5.1.5). Catalysed by methylenetetrahydrofolate dehydrogenase (NADP+) / methenyltetrahydrofolate cyclohydrolase: folD.
5,10-Methylenetetrahydrofolate => 5-Methyltetrahydrofolate. 5-Methyltetrahydrofolate + NAD+ <=> 5,10-Methylenetetrahydrofolate + NADH + H+ (R07168, EC 1.5.1.54). Catalysed by methylenetetrahydrofolate reductase (NADH): metF (LPJ38_00480).
Acetate => Acetyl-CoA. ATP + Acetate + CoA <=> AMP + Diphosphate + Acetyl-CoA (R00235, EC 6.2.1.1). Catalysed by acetyl-CoA synthetase: acs (LPJ38_04675), LPJ38_11160, LPJ38_21905.

[Modules complete in this genome]
Phosphate acetyltransferase-acetate kinase pathway, acetyl-CoA => acetate (M00579)
